A KEGG organism pathway
Organism: Arabidopsis thaliana (thale cress) (Eukaryotes > Plants > Eudicots > Mustard family)

Reactions
* Delta1-Piperideine-2-carboxylate => L-Pipecolate. L-Pipecolate + NAD+ <=> Delta1-Piperideine-2-carboxylate + NADH + H+ (R02201, EC 1.5.1.1). Catalysed by 1-piperideine-2-carboxylate/1-pyrroline-2-carboxylate reductase [NAD(P)H]: AT5G52810.
* Delta1-Piperideine-2-carboxylate => L-Pipecolate. L-Pipecolate + NADP+ <=> Delta1-Piperideine-2-carboxylate + NADPH + H+ (R02203, EC 1.5.1.1). Catalysed by 1-piperideine-2-carboxylate/1-pyrroline-2-carboxylate reductase [NAD(P)H]: AT5G52810.
* Cadaverine => 5-Aminopentanal. Cadaverine + H2O + Oxygen <=> 5-Aminopentanal + Ammonia + Hydrogen peroxide (R06740, EC 1.4.3.21). Catalysed by primary-amine oxidase: AT1G31670, AT1G31690, AT1G31710, CuAO1 (AT1G62810), AT2G42490, AT3G43670, AT4G12290, AO1 (AT4G14940).
* L-Phenylalanine <=> Phenylpyruvate. L-Phenylalanine + 2-Oxoglutarate <=> Phenylpyruvate + L-Glutamate (R00694, EC 2.6.1.1, 2.6.1.5, 2.6.1.9). Catalysed by aspartate aminotransferase, chloroplastic: ASP5 (AT4G31990); tyrosine aminotransferase: TAT3 (AT2G24850), AT4G23590, AT4G28410, AT4G28420, AT5G36160, TAT7 (AT5G53970); histidinol-phosphate aminotransferase: HISN6B (AT1G71920), HPA1 (AT5G10330); aspartate aminotransferase, cytoplasmic: ASP4 (AT1G62800), ASP3 (AT5G11520), ASP2 (AT5G19550); aspartate aminotransferase, mitochondrial: ASP1 (AT2G30970); bifunctional aspartate aminotransferase and glutamate/aspartate-prephenate aminotransferase: AAT (AT2G22250).
* N-Methylputrescine => 1-Methylpyrrolinium. N-Methylputrescine + Oxygen + H+ <=> 1-Methylpyrrolinium + Hydrogen peroxide + Ammonia (R04027, EC 1.4.3.21). Catalysed by primary-amine oxidase: AT1G31670, AT1G31690, AT1G31710, CuAO1, AT2G42490, AT3G43670, AT4G12290, AO1.
* Tropinone => Tropine. Tropine + NADP+ <=> Tropinone + NADPH + H+ (R02832, EC 1.1.1.206). Catalysed by tropinone reductase I: AT1G07440, AT1G07450, AT2G29150, AT2G29260, AT2G29290, AT2G29300, AT2G29310, AT2G29320, TRI (AT2G29330), AT2G29340, SAG13 (AT2G29350), AT2G29360, AT2G29370, AT2G30670, AT5G06060.
* Links Nicotinate and N-Methylnicotinate. S-Adenosyl-L-methionine + Nicotinate <=> S-Adenosyl-L-homocysteine + N-Methylnicotinate (R01721, EC 2.1.1.7). Catalysed by nicotinate N-methyltransferase: AT3G53140.
* Nicotinate => Methyl nicotinate. S-Adenosyl-L-methionine + Nicotinate <=> S-Adenosyl-L-homocysteine + Methyl nicotinate (R13500, EC 2.1.1.401). Catalysed by nicotinate methyltransferase: NAMT1 (AT5G04370).

Compounds on the reference map, across all species
L-Lysine; L-Phenylalanine; Malonyl-CoA; Putrescine; Phenylpyruvate; Nicotinate; L-Isoleucine; L-Pipecolate; (S)-2,3,4,5-Tetrahydropyridine-2-carboxylate; Tropine; Nicotine; Tropinone; N-Methylnicotinate; Cocaine; Tropate; Atropine; Cadaverine; Piperidine; Scopolamine; L-Hyoscyamine; Pseudotropine; 13-Hydroxylupanine; N-Methylputrescine; 6-Amino-2-oxohexanoate; (6S)-Hydroxyhyoscyamine; Piperine; L-2-Aminoadipate 6-semialdehyde; Delta1-Piperideine-2-carboxylate; 13-(2-Methylcrotonoyl)oxylupanine; Phenyllactate; Senecionine; Retronecine; 1-Methylpyrrolinium; Hygrine; Anabasine; Piperideine; Pelletierine; L-(+)-Anaferine; N-Methylpelletierine; Slaframine; sym-Homospermidine; Cuscohygrine; Nornicotine; Lobeline; Anatabine; Lobelanine; (-)-Sedamine; Swainsonine; Cytisine; Lupanine; Lupinine; (-)-Sparteine; Calystegin A3; Ecgonine; Littorine; Pseudopelletierine; Trachelanthamidine; Ecgonine methyl ester; Pseudoecgonine; Pseudoecgonyl-CoA; Acetyltropine; Acetylpseudotropine; Anatalline; 5-Aminopentanal; Senecionine N-oxide; (R)-Phenyllactyl-CoA; 3,6-Dihydronicotinic acid; 1-Indolizidinone; 3,6-Dihydropyridine; 17-Oxosparteine; Ecgonone methyl ester; 4-(1-Methyl-2-pyrrolidinyl)-3-oxobutanoate; Phenyllactylglucose; Hyoscyamine aldehyde; Ecgonone; Methyl nicotinate; 3-Oxoglutarate

This pathway is Tropane, piperidine and pyridine alkaloid biosynthesis - Arabidopsis thaliana (thale cress).
KEGG pathway ath00960
Class: Metabolism > Biosynthesis of other secondary metabolites

Related pathways
* Lysine biosynthesis; Arginine and proline metabolism; Phenylalanine metabolism; Phenylalanine, tyrosine and tryptophan biosynthesis; Nicotinate and nicotinamide metabolism; Biotin metabolism
